Organism: Winogradskyella aurantia. Proteins placed by automatic annotation (unreviewed entries).

Sub-pathway: phenylpyruvate from prephenate
Step 1 of 1: prephenate dehydratase (EC 4.2.1.51). Genes: CA834_12710 (A0A265UPB1)
  prephenate + H(+) = 3-phenylpyruvate + CO2 + H2O [RHEA:21648]

Pathway: L-phenylalanine biosynthesis (amino-acid biosynthesis) in Winogradskyella aurantia.
